Pathway: Fatty acid biosynthesis - Ottowia oryzae
KEGG pathway otk00061
Organism: Ottowia oryzae (Prokaryotes > Bacteria > Betaproteobacteria > Ottowia)
Projected from a reference pathway through KEGG orthologs, so not all of it need apply to this organism.
Class: Metabolism > Lipid metabolism

[Fatty acid biosynthesis, elongation (module M00083, complete in this genome)]
1) Acetyl-[acyl-carrier protein] + Malonyl-[acyl-carrier protein] => Acetoacetyl-[acp]. Acetyl-[acyl-carrier protein] + Malonyl-[acyl-carrier protein] <=> Acetoacetyl-[acp] + CO2 + Acyl-carrier protein (R04355, EC 2.3.1.179, 2.3.1.41). Catalysed by 3-oxoacyl-[acyl-carrier-protein] synthase I: C6570_04200, C6570_12195; 3-oxoacyl-[acyl-carrier-protein] synthase II: fabF (C6570_13340).
2) Acetoacetyl-[acp] <=> (3R)-3-Hydroxybutanoyl-[acyl-carrier protein]. (3R)-3-Hydroxybutanoyl-[acyl-carrier protein] + NADP+ <=> Acetoacetyl-[acp] + NADPH + H+ (R04533, EC 1.1.1.100). Catalysed by 3-oxoacyl-[acyl-carrier protein] reductase: C6570_04245, C6570_12180, fabG (C6570_13350), C6570_13890, C6570_14455.
3) (3R)-3-Hydroxybutanoyl-[acyl-carrier protein] <=> But-2-enoyl-[acyl-carrier protein]. (3R)-3-Hydroxybutanoyl-[acyl-carrier protein] <=> But-2-enoyl-[acyl-carrier protein] + H2O (R04428, EC 4.2.1.59). Catalysed by 3-hydroxyacyl-[acyl-carrier protein] dehydratase / trans-2-decenoyl-[acyl-carrier protein] isomerase: C6570_04195; 3-hydroxyacyl-[acyl-carrier-protein] dehydratase: fabZ (C6570_14020).
4) But-2-enoyl-[acyl-carrier protein] <=> Butyryl-[acp]. Butyryl-[acp] + NAD+ <=> But-2-enoyl-[acyl-carrier protein] + NADH + H+ (R04429, EC 1.3.1.9). Catalysed by enoyl-[acyl-carrier protein] reductase I: C6570_12240. Alternatively: Butyryl-[acp] + NADP+ <=> But-2-enoyl-[acyl-carrier protein] + NADPH + H+ (R04430, EC 1.3.1.10). Catalysed by enoyl-[acyl-carrier protein] reductase I: C6570_12240.
5) Butyryl-[acp] + Malonyl-[acyl-carrier protein] => 3-Oxohexanoyl-[acp]. Butyryl-[acp] + Malonyl-[acyl-carrier protein] <=> 3-Oxohexanoyl-[acp] + CO2 + Acyl-carrier protein (R04952, EC 2.3.1.179, 2.3.1.41). Catalysed by 3-oxoacyl-[acyl-carrier-protein] synthase I: C6570_04200, C6570_12195; 3-oxoacyl-[acyl-carrier-protein] synthase II: fabF.
6) 3-Oxohexanoyl-[acp] <=> (3R)-3-Hydroxyhexanoyl-[acyl-carrier protein]. (3R)-3-Hydroxyhexanoyl-[acyl-carrier protein] + NADP+ <=> 3-Oxohexanoyl-[acp] + NADPH + H+ (R04953, EC 1.1.1.100). Catalysed by 3-oxoacyl-[acyl-carrier protein] reductase: C6570_04245, C6570_12180, fabG, C6570_13890, C6570_14455.
7) (3R)-3-Hydroxyhexanoyl-[acyl-carrier protein] <=> trans-Hex-2-enoyl-[acp]. (3R)-3-Hydroxyhexanoyl-[acyl-carrier protein] <=> trans-Hex-2-enoyl-[acp] + H2O (R04954, EC 4.2.1.59). Catalysed by 3-hydroxyacyl-[acyl-carrier protein] dehydratase / trans-2-decenoyl-[acyl-carrier protein] isomerase: C6570_04195; 3-hydroxyacyl-[acyl-carrier-protein] dehydratase: fabZ.
8) trans-Hex-2-enoyl-[acp] <=> Hexanoyl-[acp]. Hexanoyl-[acp] + NAD+ <=> trans-Hex-2-enoyl-[acp] + NADH + H+ (R04955, EC 1.3.1.9). Catalysed by enoyl-[acyl-carrier protein] reductase I: C6570_12240. Alternatively: Hexanoyl-[acp] + NADP+ <=> trans-Hex-2-enoyl-[acp] + NADPH + H+ (R04956, EC 1.3.1.10). Catalysed by enoyl-[acyl-carrier protein] reductase I: C6570_12240.
9) Hexanoyl-[acp] + Malonyl-[acyl-carrier protein] => 3-Oxooctanoyl-[acp]. Hexanoyl-[acp] + Malonyl-[acyl-carrier protein] <=> 3-Oxooctanoyl-[acp] + CO2 + Acyl-carrier protein (R04957, EC 2.3.1.179, 2.3.1.41). Catalysed by 3-oxoacyl-[acyl-carrier-protein] synthase I: C6570_04200, C6570_12195; 3-oxoacyl-[acyl-carrier-protein] synthase II: fabF.
10) 3-Oxooctanoyl-[acp] <=> (3R)-3-Hydroxyoctanoyl-[acyl-carrier protein]. (3R)-3-Hydroxyoctanoyl-[acyl-carrier protein] + NADP+ <=> 3-Oxooctanoyl-[acp] + NADPH + H+ (R04536, EC 1.1.1.100). Catalysed by 3-oxoacyl-[acyl-carrier protein] reductase: C6570_04245, C6570_12180, fabG, C6570_13890, C6570_14455.
11) (3R)-3-Hydroxyoctanoyl-[acyl-carrier protein] <=> trans-Oct-2-enoyl-[acp]. (3R)-3-Hydroxyoctanoyl-[acyl-carrier protein] <=> trans-Oct-2-enoyl-[acp] + H2O (R04537, EC 4.2.1.59). Catalysed by 3-hydroxyacyl-[acyl-carrier protein] dehydratase / trans-2-decenoyl-[acyl-carrier protein] isomerase: C6570_04195; 3-hydroxyacyl-[acyl-carrier-protein] dehydratase: fabZ.
12) trans-Oct-2-enoyl-[acp] <=> Octanoyl-[acp]. Octanoyl-[acp] + NAD+ <=> trans-Oct-2-enoyl-[acp] + NADH + H+ (R04958, EC 1.3.1.9). Catalysed by enoyl-[acyl-carrier protein] reductase I: C6570_12240. Alternatively: Octanoyl-[acp] + NADP+ <=> trans-Oct-2-enoyl-[acp] + NADPH + H+ (R04959, EC 1.3.1.10). Catalysed by enoyl-[acyl-carrier protein] reductase I: C6570_12240.
13) Octanoyl-[acp] + Malonyl-[acyl-carrier protein] => 3-Oxodecanoyl-[acp]. Octanoyl-[acp] + Malonyl-[acyl-carrier protein] <=> 3-Oxodecanoyl-[acp] + CO2 + Acyl-carrier protein (R04960, EC 2.3.1.179, 2.3.1.41). Catalysed by 3-oxoacyl-[acyl-carrier-protein] synthase I: C6570_04200, C6570_12195; 3-oxoacyl-[acyl-carrier-protein] synthase II: fabF.
14) 3-Oxodecanoyl-[acp] <=> (3R)-3-Hydroxydecanoyl-[acyl-carrier protein]. (3R)-3-Hydroxydecanoyl-[acyl-carrier protein] + NADP+ <=> 3-Oxodecanoyl-[acp] + NADPH (R04534, EC 1.1.1.100). Catalysed by 3-oxoacyl-[acyl-carrier protein] reductase: C6570_04245, C6570_12180, fabG, C6570_13890, C6570_14455.
15) (3R)-3-Hydroxydecanoyl-[acyl-carrier protein] <=> trans-Dec-2-enoyl-[acp]. (3R)-3-Hydroxydecanoyl-[acyl-carrier protein] <=> trans-Dec-2-enoyl-[acp] + H2O (R04535, EC 4.2.1.59). Catalysed by 3-hydroxyacyl-[acyl-carrier protein] dehydratase / trans-2-decenoyl-[acyl-carrier protein] isomerase: C6570_04195; 3-hydroxyacyl-[acyl-carrier-protein] dehydratase: fabZ.
16) trans-Dec-2-enoyl-[acp] <=> Decanoyl-[acp]. Decanoyl-[acp] + NAD+ <=> trans-Dec-2-enoyl-[acp] + NADH + H+ (R04961, EC 1.3.1.9). Catalysed by enoyl-[acyl-carrier protein] reductase I: C6570_12240. Alternatively: Decanoyl-[acp] + NADP+ <=> trans-Dec-2-enoyl-[acp] + NADPH + H+ (R04962, EC 1.3.1.10). Catalysed by enoyl-[acyl-carrier protein] reductase I: C6570_12240.
17) Decanoyl-[acp] + Malonyl-[acyl-carrier protein] => 3-Oxododecanoyl-[acp]. Decanoyl-[acp] + Malonyl-[acyl-carrier protein] <=> 3-Oxododecanoyl-[acp] + CO2 + Acyl-carrier protein (R04963, EC 2.3.1.179, 2.3.1.41). Catalysed by 3-oxoacyl-[acyl-carrier-protein] synthase I: C6570_04200, C6570_12195; 3-oxoacyl-[acyl-carrier-protein] synthase II: fabF.
18) 3-Oxododecanoyl-[acp] <=> (3R)-3-Hydroxydodecanoyl-[acyl-carrier protein]. (3R)-3-Hydroxydodecanoyl-[acyl-carrier protein] + NADP+ <=> 3-Oxododecanoyl-[acp] + NADPH + H+ (R04964, EC 1.1.1.100). Catalysed by 3-oxoacyl-[acyl-carrier protein] reductase: C6570_04245, C6570_12180, fabG, C6570_13890, C6570_14455.
19) (3R)-3-Hydroxydodecanoyl-[acyl-carrier protein] <=> trans-Dodec-2-enoyl-[acp]. (3R)-3-Hydroxydodecanoyl-[acyl-carrier protein] <=> trans-Dodec-2-enoyl-[acp] + H2O (R04965, EC 4.2.1.59). Catalysed by 3-hydroxyacyl-[acyl-carrier protein] dehydratase / trans-2-decenoyl-[acyl-carrier protein] isomerase: C6570_04195; 3-hydroxyacyl-[acyl-carrier-protein] dehydratase: fabZ.
20) trans-Dodec-2-enoyl-[acp] <=> Dodecanoyl-[acyl-carrier protein]. Dodecanoyl-[acyl-carrier protein] + NAD+ <=> trans-Dodec-2-enoyl-[acp] + NADH + H+ (R04724, EC 1.3.1.9). Catalysed by enoyl-[acyl-carrier protein] reductase I: C6570_12240. Alternatively: Dodecanoyl-[acyl-carrier protein] + NADP+ <=> trans-Dodec-2-enoyl-[acp] + NADPH + H+ (R04725, EC 1.3.1.10). Catalysed by enoyl-[acyl-carrier protein] reductase I: C6570_12240.
21) Dodecanoyl-[acyl-carrier protein] + Malonyl-[acyl-carrier protein] => 3-Oxotetradecanoyl-[acp]. Dodecanoyl-[acyl-carrier protein] + Malonyl-[acyl-carrier protein] <=> 3-Oxotetradecanoyl-[acp] + CO2 + Acyl-carrier protein (R04726, EC 2.3.1.179, 2.3.1.41). Catalysed by 3-oxoacyl-[acyl-carrier-protein] synthase I: C6570_04200, C6570_12195; 3-oxoacyl-[acyl-carrier-protein] synthase II: fabF.
22) 3-Oxotetradecanoyl-[acp] <=> (3R)-3-Hydroxytetradecanoyl-[acyl-carrier protein]. (3R)-3-Hydroxytetradecanoyl-[acyl-carrier protein] + NADP+ <=> 3-Oxotetradecanoyl-[acp] + NADPH + H+ (R04566, EC 1.1.1.100). Catalysed by 3-oxoacyl-[acyl-carrier protein] reductase: C6570_04245, C6570_12180, fabG, C6570_13890, C6570_14455.
23) (3R)-3-Hydroxytetradecanoyl-[acyl-carrier protein] <=> trans-Tetradec-2-enoyl-[acp]. (3R)-3-Hydroxytetradecanoyl-[acyl-carrier protein] <=> trans-Tetradec-2-enoyl-[acp] + H2O (R04568, EC 4.2.1.59). Catalysed by 3-hydroxyacyl-[acyl-carrier protein] dehydratase / trans-2-decenoyl-[acyl-carrier protein] isomerase: C6570_04195; 3-hydroxyacyl-[acyl-carrier-protein] dehydratase: fabZ.
24) trans-Tetradec-2-enoyl-[acp] <=> Tetradecanoyl-[acp]. Tetradecanoyl-[acp] + NAD+ <=> trans-Tetradec-2-enoyl-[acp] + NADH + H+ (R04966, EC 1.3.1.9). Catalysed by enoyl-[acyl-carrier protein] reductase I: C6570_12240. Alternatively: Tetradecanoyl-[acp] + NADP+ <=> trans-Tetradec-2-enoyl-[acp] + NADPH + H+ (R04967, EC 1.3.1.10). Catalysed by enoyl-[acyl-carrier protein] reductase I: C6570_12240.
25) Tetradecanoyl-[acp] + Malonyl-[acyl-carrier protein] => 3-Oxohexadecanoyl-[acp]. Tetradecanoyl-[acp] + Malonyl-[acyl-carrier protein] <=> 3-Oxohexadecanoyl-[acp] + CO2 + Acyl-carrier protein (R04968, EC 2.3.1.179, 2.3.1.41). Catalysed by 3-oxoacyl-[acyl-carrier-protein] synthase I: C6570_04200, C6570_12195; 3-oxoacyl-[acyl-carrier-protein] synthase II: fabF.
26) 3-Oxohexadecanoyl-[acp] <=> (3R)-3-Hydroxypalmitoyl-[acyl-carrier protein]. (3R)-3-Hydroxypalmitoyl-[acyl-carrier protein] + NADP+ <=> 3-Oxohexadecanoyl-[acp] + NADPH + H+ (R04543, EC 1.1.1.100). Catalysed by 3-oxoacyl-[acyl-carrier protein] reductase: C6570_04245, C6570_12180, fabG, C6570_13890, C6570_14455.
27) (3R)-3-Hydroxypalmitoyl-[acyl-carrier protein] <=> trans-Hexadec-2-enoyl-[acp]. (3R)-3-Hydroxypalmitoyl-[acyl-carrier protein] <=> trans-Hexadec-2-enoyl-[acp] + H2O (R04544, EC 4.2.1.59). Catalysed by 3-hydroxyacyl-[acyl-carrier protein] dehydratase / trans-2-decenoyl-[acyl-carrier protein] isomerase: C6570_04195; 3-hydroxyacyl-[acyl-carrier-protein] dehydratase: fabZ.
28) trans-Hexadec-2-enoyl-[acp] <=> Hexadecanoyl-[acp]. Hexadecanoyl-[acp] + NAD+ <=> trans-Hexadec-2-enoyl-[acp] + NADH + H+ (R04969, EC 1.3.1.9). Catalysed by enoyl-[acyl-carrier protein] reductase I: C6570_12240. Alternatively: Hexadecanoyl-[acp] + NADP+ <=> trans-Hexadec-2-enoyl-[acp] + NADPH + H+ (R04970, EC 1.3.1.10). Catalysed by enoyl-[acyl-carrier protein] reductase I: C6570_12240.

[Fatty acid biosynthesis, initiation (module M00082, complete in this genome)]
1) Acetyl-CoA <=> Malonyl-CoA. ATP + Acetyl-CoA + HCO3- <=> ADP + Orthophosphate + Malonyl-CoA (R00742, EC 6.4.1.2). Catalysed by acetyl-CoA carboxylase, biotin carboxylase subunit: accC (C6570_06715); acetyl-CoA carboxylase carboxyl transferase subunit alpha: C6570_14670; acetyl-CoA carboxylase carboxyl transferase subunit beta: C6570_13195; acetyl-CoA carboxylase biotin carboxyl carrier protein: C6570_06710.
2) Malonyl-CoA => Malonyl-[acyl-carrier protein]. Malonyl-CoA + Acyl-carrier protein <=> CoA + Malonyl-[acyl-carrier protein] (R01626, EC 2.3.1.39). Catalysed by [acyl-carrier-protein] S-malonyltransferase: fabD (C6570_13355).
3) From the substrate of step 1: Acetyl-CoA => Acetyl-[acyl-carrier protein]. Reaction R01624. No gene is listed for this step.
4) Acetyl-[acyl-carrier protein] + Malonyl-[acyl-carrier protein] => Acetoacetyl-[acp]. Reaction R04355 (C6570_04200, C6570_12195, fabF), as in step 1 of module M00083.
- Alternative to steps 3-4: Acetyl-CoA + Malonyl-[acyl-carrier protein] => Acetoacetyl-[acp]. Acetyl-CoA + Malonyl-[acyl-carrier protein] <=> Acetoacetyl-[acp] + CoA + CO2 (R10707, EC 2.3.1.180). Catalysed by 3-oxoacyl-[acyl-carrier-protein] synthase III: C6570_13360.

[Further reactions]
- Hexadecanoic acid => Palmitoyl-CoA. ATP + Hexadecanoic acid + CoA <=> AMP + Palmitoyl-CoA + Diphosphate (R01280, EC 6.2.1.3). Catalysed by long-chain-fatty-acid---CoA ligase: C6570_01040, C6570_01780, C6570_02820, C6570_04690.
- Acyl-[acyl-carrier protein] + Malonyl-[acyl-carrier protein] => 3-Oxoacyl-[acyl-carrier protein]. Acyl-[acyl-carrier protein] + Malonyl-[acyl-carrier protein] <=> 3-Oxoacyl-[acyl-carrier protein] + CO2 + Acyl-carrier protein (R02768, EC 2.3.1.179, 2.3.1.41). Catalysed by 3-oxoacyl-[acyl-carrier-protein] synthase I: C6570_04200, C6570_12195; 3-oxoacyl-[acyl-carrier-protein] synthase II: fabF.
- 3-Oxoacyl-[acyl-carrier protein] <=> (3R)-3-Hydroxyacyl-[acyl-carrier protein]. (3R)-3-Hydroxyacyl-[acyl-carrier protein] + NADP+ <=> 3-Oxoacyl-[acyl-carrier protein] + NADPH + H+ (R02767, EC 1.1.1.100). Catalysed by 3-oxoacyl-[acyl-carrier protein] reductase: C6570_04245, C6570_12180, fabG, C6570_13890, C6570_14455.
- (3R)-3-Hydroxyacyl-[acyl-carrier protein] <=> trans-2,3-Dehydroacyl-[acyl-carrier protein]. (3R)-3-Hydroxyacyl-[acyl-carrier protein] <=> trans-2,3-Dehydroacyl-[acyl-carrier protein] + H2O (R10208, EC 4.2.1.59). Catalysed by 3-hydroxyacyl-[acyl-carrier protein] dehydratase / trans-2-decenoyl-[acyl-carrier protein] isomerase: C6570_04195; 3-hydroxyacyl-[acyl-carrier-protein] dehydratase: fabZ.
- trans-2,3-Dehydroacyl-[acyl-carrier protein] <=> Acyl-[acyl-carrier protein]. Acyl-[acyl-carrier protein] + NAD+ <=> trans-2,3-Dehydroacyl-[acyl-carrier protein] + NADH + H+ (R01403, EC 1.3.1.9). Catalysed by enoyl-[acyl-carrier protein] reductase I: C6570_12240.
- trans-2,3-Dehydroacyl-[acyl-carrier protein] <=> Acyl-[acyl-carrier protein]. Acyl-[acyl-carrier protein] + NADP+ <=> trans-2,3-Dehydroacyl-[acyl-carrier protein] + NADPH + H+ (R01404, EC 1.3.1.10). Catalysed by enoyl-[acyl-carrier protein] reductase I: C6570_12240.
- Hexadecanoyl-[acp] + Malonyl-[acyl-carrier protein] => 3-Oxostearoyl-[acp]. Hexadecanoyl-[acp] + Malonyl-[acyl-carrier protein] <=> 3-Oxostearoyl-[acp] + Acyl-carrier protein + CO2 (R07762, EC 2.3.1.179, 2.3.1.41). Catalysed by 3-oxoacyl-[acyl-carrier-protein] synthase I: C6570_04200, C6570_12195; 3-oxoacyl-[acyl-carrier-protein] synthase II: fabF.
- 3-Oxostearoyl-[acp] <=> (3R)-3-Hydroxyoctadecanoyl-[acyl-carrier protein]. 3-Oxostearoyl-[acp] + NADPH + H+ <=> (3R)-3-Hydroxyoctadecanoyl-[acyl-carrier protein] + NADP+ (R07763, EC 1.1.1.100). Catalysed by 3-oxoacyl-[acyl-carrier protein] reductase: C6570_04245, C6570_12180, fabG, C6570_13890, C6570_14455.
- (3R)-3-Hydroxyoctadecanoyl-[acyl-carrier protein] <=> (2E)-Octadecenoyl-[acp]. (3R)-3-Hydroxyoctadecanoyl-[acyl-carrier protein] <=> (2E)-Octadecenoyl-[acp] + H2O (R07764, EC 2.3.1.-, 4.2.1.-). Catalysed by 3-hydroxyacyl-[acyl-carrier-protein] dehydratase: fabZ.
- (2E)-Octadecenoyl-[acp] <=> Octadecanoyl-[acyl-carrier protein]. (2E)-Octadecenoyl-[acp] + NADH + H+ <=> Octadecanoyl-[acyl-carrier protein] + NAD+ (R07765, EC 1.3.1.9). Catalysed by enoyl-[acyl-carrier protein] reductase I: C6570_12240.
- trans-Dec-2-enoyl-[acp] <=> cis-Dec-3-enoyl-[acp] (R07639, EC 5.3.3.14). Catalysed by 3-hydroxyacyl-[acyl-carrier protein] dehydratase / trans-2-decenoyl-[acyl-carrier protein] isomerase: C6570_04195.
- Long-chain fatty acid => Long-chain acyl-CoA. ATP + Long-chain fatty acid + CoA <=> AMP + Diphosphate + Long-chain acyl-CoA (R00390, EC 6.2.1.3). Catalysed by long-chain-fatty-acid---CoA ligase: C6570_01040, C6570_01780, C6570_02820, C6570_04690.

[Other genes on the map]
- C6570_12130: acyl carrier protein [K02078]
- C6570_13345: acyl carrier protein [K02078]

[Modules complete in this genome]
- beta-Oxidation, acyl-CoA synthesis (M00086)
- Fatty acid biosynthesis, initiation (M00082)
- Fatty acid biosynthesis, elongation (M00083)
